Protein export - Brachybacterium halotolerans subsp. kimchii
KEGG pathway bhh03060
Organism: Brachybacterium halotolerans subsp. kimchii (Prokaryotes > Bacteria > Actinomycetota > Brachybacterium)
Genes are placed on KEGG's reference pathway by orthology. The organism may not use every step.
Class: Genetic Information Processing > Folding, sorting and degradation

## Genes
secY (Bra3105_16015): preprotein translocase subunit SecY [K03076]
secE (Bra3105_15810): preprotein translocase subunit SecE [K03073]
secG (Bra3105_02730): preprotein translocase subunit SecG [K03075]
secD (Bra3105_03425): protein translocase subunit SecD [K03072]
secF (Bra3105_03420): protein translocase subunit SecF [K03074]
secA (Bra3105_17535): preprotein translocase subunit SecA [K03070; EC 7.4.2.8]
ffh (Bra3105_05380): signal recognition particle protein [K03106; EC 3.6.5.4]
ffs (Bra3105_08765): signal recognition particle sRNA small type [K01983]
ftsY (Bra3105_05400): signal recognition particle-docking protein FtsY [K03110]
lepB (Bra3105_05315): signal peptidase I [K03100; EC 3.4.21.89]
lepB (Bra3105_05320): signal peptidase I [K03100; EC 3.4.21.89]
